# Purine metabolism - Seohaeicola saemankumensis ac14
KEGG pathway ssak00230
Organism: Seohaeicola saemankumensis ac14
Projected from a reference pathway through KEGG orthologs, so not all of it need apply to this organism.
Only part of this genome's gene assignments is listed here.
Class: Metabolism > Nucleotide metabolism

[Reactions]
* 5-Phospho-alpha-D-ribose 1-diphosphate + L-Glutamine => 5-Phosphoribosylamine. 5-Phosphoribosylamine + Diphosphate + L-Glutamate <=> L-Glutamine + 5-Phospho-alpha-D-ribose 1-diphosphate + H2O (R01072, EC 2.4.2.14). Catalysed by amidophosphoribosyltransferase: purF (ABWH93_02680).
* 5'-Phosphoribosyl-N-formylglycinamide => 2-(Formamido)-N1-(5'-phosphoribosyl)acetamidine. ATP + 5'-Phosphoribosyl-N-formylglycinamide + L-Glutamine + H2O <=> ADP + Orthophosphate + 2-(Formamido)-N1-(5'-phosphoribosyl)acetamidine + L-Glutamate (R04463, EC 6.3.5.3). Catalysed by phosphoribosylformylglycinamidine synthase subunit PurL: purL (ABWH93_20430).
* 2-(Formamido)-N1-(5'-phosphoribosyl)acetamidine => Aminoimidazole ribotide. ATP + 2-(Formamido)-N1-(5'-phosphoribosyl)acetamidine <=> ADP + Orthophosphate + Aminoimidazole ribotide (R04208, EC 6.3.3.1). Catalysed by phosphoribosylformylglycinamidine cyclo-ligase: purM (ABWH93_01640).
* 1-(5'-Phosphoribosyl)-5-amino-4-(N-succinocarboxamide)-imidazole <=> 1-(5'-Phosphoribosyl)-5-amino-4-imidazolecarboxamide. 1-(5'-Phosphoribosyl)-5-amino-4-(N-succinocarboxamide)-imidazole <=> Fumarate + 1-(5'-Phosphoribosyl)-5-amino-4-imidazolecarboxamide (R04559, EC 4.3.2.2). Catalysed by adenylosuccinate lyase: purB (ABWH93_19935).
* Inosine <=> Hypoxanthine. Inosine + Orthophosphate <=> Hypoxanthine + alpha-D-Ribose 1-phosphate (R01863, EC 2.4.2.1). Catalysed by purine-nucleoside phosphorylase: deoD (ABWH93_07925).
* N6-(1,2-Dicarboxyethyl)-AMP => AMP. N6-(1,2-Dicarboxyethyl)-AMP <=> Fumarate + AMP (R01083, EC 4.3.2.2). Catalysed by adenylosuccinate lyase: purB.
* Xanthosine 5'-phosphate => GMP. ATP + Xanthosine 5'-phosphate + Ammonia <=> AMP + Diphosphate + GMP (R01230, EC 6.3.5.2). Catalysed by GMP synthase (glutamine-hydrolysing): guaA (ABWH93_00585).
* Xanthosine 5'-phosphate => GMP. ATP + Xanthosine 5'-phosphate + L-Glutamine + H2O <=> AMP + Diphosphate + GMP + L-Glutamate (R01231, EC 6.3.5.2). Catalysed by GMP synthase (glutamine-hydrolysing): guaA.
* Guanosine <=> Guanine. Guanosine + Orthophosphate <=> Guanine + alpha-D-Ribose 1-phosphate (R02147, EC 2.4.2.1). Catalysed by purine-nucleoside phosphorylase: deoD.
* Hypoxanthine => IMP. IMP + Diphosphate <=> Hypoxanthine + 5-Phospho-alpha-D-ribose 1-diphosphate (R01132, EC 2.4.2.8). Catalysed by hypoxanthine phosphoribosyltransferase: hpt (ABWH93_00540).
* Adenine <=> Deoxyadenosine. Deoxyadenosine + Orthophosphate <=> Adenine + 2-Deoxy-D-ribose 1-phosphate (R02557, EC 2.4.2.1). Catalysed by purine-nucleoside phosphorylase: deoD.
* Deoxyinosine <=> Hypoxanthine. Deoxyinosine + Orthophosphate <=> Hypoxanthine + 2-Deoxy-D-ribose 1-phosphate (R02748, EC 2.4.2.1). Catalysed by purine-nucleoside phosphorylase: deoD.
* Adenosine <=> Adenine. Adenosine + Orthophosphate <=> Adenine + alpha-D-Ribose 1-phosphate (R01561, EC 2.4.2.1). Catalysed by purine-nucleoside phosphorylase: deoD.
* Xanthine => Xanthosine 5'-phosphate. Xanthosine 5'-phosphate + Diphosphate <=> Xanthine + 5-Phospho-alpha-D-ribose 1-diphosphate (R02142, EC 2.4.2.8). Catalysed by hypoxanthine phosphoribosyltransferase: hpt.
* Xanthosine <=> Xanthine. Xanthosine + Orthophosphate <=> Xanthine + alpha-D-Ribose 1-phosphate (R02297, EC 2.4.2.1). Catalysed by purine-nucleoside phosphorylase: deoD.
* Urea => HCO3- + Ammonia. Urea + 2 H2O <=> HCO3- + 2 Ammonia (R13420, EC 3.5.1.5). Catalysed by urease subunit alpha: ureC (ABWH93_14000).
* ATP => AMP. ATP + H2O <=> AMP + Diphosphate (R00087, EC 3.6.1.9). Catalysed by nucleoside triphosphate diphosphatase: mazG (ABWH93_20810).
* Guanine => GMP. GMP + Diphosphate <=> Guanine + 5-Phospho-alpha-D-ribose 1-diphosphate (R01229, EC 2.4.2.8). Catalysed by hypoxanthine phosphoribosyltransferase: hpt.
* N6-Succino-2-amino-2'-deoxyadenylate => dZMP. N6-Succino-2-amino-2'-deoxyadenylate <=> dZMP + Fumarate (R12851, EC 4.3.2.2). Catalysed by adenylosuccinate lyase: purB.
* Deoxyguanosine <=> Guanine. Deoxyguanosine + Orthophosphate <=> Guanine + 2-Deoxy-D-ribose 1-phosphate (R01969, EC 2.4.2.1). Catalysed by purine-nucleoside phosphorylase: deoD.
* GTP => GMP. GTP + H2O <=> GMP + Diphosphate (R00426, EC 3.6.1.9). Catalysed by nucleoside triphosphate diphosphatase: mazG.
* ITP => IMP. ITP + H2O <=> IMP + Diphosphate (R00720, EC 3.6.1.66, 3.6.1.8). Catalysed by nucleoside triphosphate diphosphatase: mazG.

[Modules complete in this genome]
* De novo purine biosynthesis, PRPP + glutamine => IMP (M00048)
* Adenine ribonucleotide biosynthesis, IMP => ADP,ATP (M00049)
